One subsystem of phaeogem Undaria pinnatifida, a genome-scale metabolic model of Undaria pinnatifida: 3 reactions and 21 genes.

reaction | equation | compartment | EC | gene rule | PMID
8-[(1R,2R)-3-oxo-2-{(Z)-pent-2-enyl}cyclopentyl]octanoate:NADP+ | H+ + NADPH + (15Z)-12-oxophyto-10,15-dienoate → NADP+ + 3-oxo-2-(cis-2'-pentenyl)-cyclopentane-1-octanoate | cytosol | - | UNPIN0506CG0010 and UNPIN1199CG0010 | -
rxn07659 | dioxygen + α-linolenate → 13(S)-HPOTE | cytosol | - | (UNPIN0461CG0010) or (UNPIN3859CG0010 and UNPIN1872CG0020 and UNPIN0275CG0010) or (UNPIN0003CG0480) or (UNPIN0511CG0100) or (UNPIN0031CG0610) | -
(9Z,11E,14Z)-(13S)-hydroperoxyoctadeca-9,11,14-trienoate | 13(S)-HPOTE → H2O + (9Z,13S,15Z)-12,13-epoxyoctadeca-9,11,15-trienoate | cytosol | - | (UNPIN0278CG0190 and UNPIN2757CG0010 and UNPIN0278CG0120 and UNPIN3071CG0010 and UNPIN1450CG0040 and UNPIN1450CG0010 and UNPIN1387CG0020) or (UNPIN1387CG0040 and UNPIN1387CG0010 and UNPIN1450CG0020 and UNPIN0278CG0200) or (UNPIN0278CG0190 and UNPIN2757CG0010 and UNPIN3071CG0010 and UNPIN1450CG0040 and UNPIN1450CG0010 and UNPIN1387CG0020) or (UNPIN3475CG0010) | -

Genes: UNPIN0506CG0010, UNPIN1199CG0010, UNPIN0461CG0010, UNPIN3859CG0010, UNPIN1872CG0020, UNPIN0275CG0010, UNPIN0003CG0480, UNPIN0511CG0100, UNPIN0031CG0610, UNPIN0278CG0190, UNPIN2757CG0010, UNPIN0278CG0120, UNPIN3071CG0010, UNPIN1450CG0040, UNPIN1450CG0010, UNPIN1387CG0020, UNPIN1387CG0040, UNPIN1387CG0010, UNPIN1450CG0020, UNPIN0278CG0200, UNPIN3475CG0010

Subsystem: jasmonic acid biosynthesis